# Protein biosynthesis > ribosome biogenesis > small ribosomal subunit (SSU) > SSU proteome > component RPS12

Organism: Lupinus albus
Source: MapMan bin assignment (PLAZA 5.0)

Genes assigned to this bin (4):
Lalb_Chr04g0264411, Lalb_Chr12g0197361, Lalb_Chr25g0278921, Lalb_Chr01g0012091

Identifier: 17.1.3.1.13
Parent bin: Protein biosynthesis > ribosome biogenesis > small ribosomal subunit (SSU) > SSU proteome
